Vitamin B12 metabolism in Raoultella ornithinolytica 2 156 04 S1 C1
Subsystem of AGORA2 Raoultella ornithinolytica 2 156 04 S1 C1, a genome-scale metabolic model of Raoultella ornithinolytica 2 156 04 S1 C1, version 2.01. It holds 16 reactions and 11 genes.

reaction | equation | compartment | EC | gene rule | PMID
Cobinamide adenyltransferase | ATP + Cobinamide + proton <=> Adenosyl cobinamide + triphosphate(5-) | cytosol | 2.5.1.17 | AB00_RS16040 | -
Adenosyl cobinamide kinase | Adenosyl cobinamide + ATP => Adenosyl cobinamide phosphate + ADP + proton | cytosol | 2.7.1.156 | AB00_RS07265 | -
Adenosyl cobinamide phosphate guanyltransferase | Adenosyl cobinamide phosphate + GTP + proton => Adenosine-GDP-cobinamide + Diphosphate | cytosol | 2.7.1.156 | AB00_RS07265 | -
Adenosylcobalamin 5-phosphate synthase | Adenosine-GDP-cobinamide + N1-(alpha-D-ribosyl)-5,6-dimethylbenzimidazole => Adenosylcobalamin + GMP + proton | cytosol | 3.1.3.73 | AB00_RS07270 | -
Adenosyl cobinamide kinase (GTP) | Adenosyl cobinamide + GTP => Adenosyl cobinamide phosphate + GDP + proton | cytosol | 2.7.1.156 | AB00_RS07265 | -
Oxygen Independent coproporphyrinogen-III oxidase | 2 S-Adenosyl-L-methionine + Coproporphyrinogen III => 2 Carbon dioxide + 2 5-Deoxyadenosine + 2 L-methionine + Protoporphyrinogen IX | cytosol | 1.3.99.22 | AB00_RS02040 | -
protoporphyrinogen oxidase (anaerobic) | 3 Fumarate + Protoporphyrinogen IX => Protoporphyrin + 3 Succinate | cytosol | 1.3.3.4 | AB00_RS02145 | -
cob(I)yrinic acid a,c-diamide adenosyltransferase | ATP + Cob(I)yrinate a,c diamide + proton => Adenosyl cobyrinate diamide + triphosphate(5-) | cytosol | 2.5.1.17 | AB00_RS16040 | -
adenosylcobyric acid synthase (glutamine-hydrolysing) | Adenosyl cobyrinate diamide + 4 ATP + 4 L-glutamine + 4 Water => adenosyl-cobyric acid + 4 ADP + 4 L-glutamate + 4 proton + 4 hydrogenphosphate | cytosol | 6.3.5.10 | AB00_RS07260 | -
adenosylcobinamide-phosphate synthase | adenosyl-cobyric acid + 1-Aminopropan-2-ol + ATP => Adenosyl cobinamide + ADP + proton + hydrogenphosphate | cytosol | 6.3.1.10 | AB00_RS07255 | -
adenosylcobinamide-phosphate synthase | adenosyl-cobyric acid + D-1-Aminopropan-2-ol O-phosphate + ATP => Adenosyl cobinamide phosphate + ADP + proton + hydrogenphosphate | cytosol | 6.3.1.10 | AB00_RS07255 | -
alpha-ribazole 5-phosphate phosphatase | N1-(5-Phospho-alpha-D-ribosyl)-5,6-dimethylbenzimidazole + Water => hydrogenphosphate + N1-(alpha-D-ribosyl)-5,6-dimethylbenzimidazole | cytosol | 3.1.3.- | AB00_RS20035 | -
sirohydrochlorin ferrochelatase | Fe2+ + sirohydrochlorin => 3 proton + Siroheme | cytosol | 2.1.1.107, 1.3.1.76, 4.99.1.4 | AB00_RS07565 or AB00_RS04525 | -
threonine-phosphate decarboxylase | proton + L-Threonine O-3-phosphate => D-1-Aminopropan-2-ol O-phosphate + Carbon dioxide | cytosol | 4.1.1.81 | AB00_RS07250 | -
S adenosyl L methionine uroporphyrinogen III C methyltransferase | S-Adenosyl-L-methionine + Uroporphyrinogen III <=> S-Adenosyl-L-homocysteine + proton + Precorrin 1 | cytosol | - | AB00_RS04525 or AB00_RS07565 | -
S adenosyl L methionine precorrin 1 C methyltransferase | S-Adenosyl-L-methionine + Precorrin 1 <=> S-Adenosyl-L-homocysteine + dihydrosirohydrochlorin | cytosol | - | AB00_RS04525 or AB00_RS07565 | -

Genes: AB00_RS07265, AB00_RS07255, AB00_RS07260, AB00_RS07270, AB00_RS16040, AB00_RS02040, AB00_RS04525, AB00_RS07565, AB00_RS02145, AB00_RS20035, AB00_RS07250